Regulon: RrC739_p5 targets (part 2 of 2)
Species: Raphanus raphanistrum
Database: PlantRegMap
Method: promoter scan with the factor's binding motif, no further support

Genes with the motif in their promoter, continued:
RrC2925_p2, RrC292_p10, RrC292_p5, RrC2930_p1, RrC2931_p2, RrC2935_p5, RrC2937_p4, RrC2941_p4, RrC2943_p1, RrC2950_p3, RrC29514_p1, RrC29548_p1, RrC2954_p1, RrC2954_p3, RrC2956_p2, RrC29599_p1, RrC2959_p3, RrC295_p3, RrC29616_p1, RrC2964_p1, RrC296_p4, RrC2973_p3, RrC297_p1, RrC2982_p3, RrC29861_p1,
RrC298_p2, RrC2990_p3, RrC2991_p1, RrC2991_p2, RrC29948_p1, RrC299_p4, RrC29_p12, RrC29_p5, RrC2_p11, RrC2_p12, RrC3002_p2, RrC3008_p2, RrC3009_p3, RrC300_p4, RrC3027_p2, RrC30282_p1, RrC302_p3, RrC302_p4, RrC302_p6, RrC30319_p1, RrC3035_p2, RrC30411_p1, RrC304_p3, RrC3052_p2, RrC3052_p3,
RrC3054_p1, RrC3055_p2, RrC3056_p1, RrC3059_p1, RrC3059_p2, RrC3065_p2, RrC306_p7, RrC3071_p1, RrC3072_p3, RrC30762_p1, RrC30772_p1, RrC30885_p1, RrC3088_p2, RrC30895_p1, RrC3089_p1, RrC308_p3, RrC3090_p1, RrC3090_p3, RrC30928_p1, RrC3094_p5, RrC3095_p1, RrC3101_p5, RrC31049_p1, RrC310_p5, RrC31152_p1,
RrC3119_p3, RrC31273_p1, RrC31307_p1, RrC3134_p4, RrC313_p2, RrC313_p3, RrC31427_p1, RrC3147_p3, RrC3148_p1, RrC3150_p1, RrC3150_p4, RrC3154_p2, RrC315_p3, RrC3162_p2, RrC3169_p4, RrC3171_p5, RrC3173_p2, RrC31751_p1, RrC3176_p1, RrC3178_p2, RrC3183_p2, RrC31903_p1, RrC31936_p1, RrC3195_p1, RrC3196_p1,
RrC31975_p1, RrC3197_p1, RrC3198_p3, RrC31_p10, RrC31_p3, RrC31_p6, RrC3206_p2, RrC320_p4, RrC3211_p4, RrC32148_p1, RrC321_p6, RrC3225_p1, RrC322_p4, RrC3231_p2, RrC3233_p2, RrC32368_p1, RrC3238_p4, RrC3239_p4, RrC3244_p1, RrC3253_p4, RrC3254_p2, RrC3259_p2, RrC325_p4, RrC32694_p1, RrC3270_p2,
RrC3273_p3, RrC3273_p4, RrC32744_p1, RrC3283_p1, RrC3283_p2, RrC3284_p4, RrC328_p4, RrC32988_p1, RrC32_p7, RrC32_p8, RrC3301_p1, RrC3301_p2, RrC33021_p1, RrC330_p3, RrC3311_p1, RrC33177_p1, RrC3317_p1, RrC3321_p2, RrC3325_p2, RrC3328_p1, RrC332_p5, RrC3336_p1, RrC33406_p1, RrC3340_p1, RrC3346_p2,
RrC3347_p1, RrC3347_p3, RrC334_p5, RrC3353_p2, RrC3356_p1, RrC3356_p3, RrC335_p7, RrC3360_p2, RrC33619_p1, RrC3361_p1, RrC3362_p4, RrC33693_p1, RrC336_p7, RrC33717_p1, RrC3372_p1, RrC3377_p3, RrC3384_p1, RrC3386_p3, RrC3389_p2, RrC3391_p4, RrC3393_p3, RrC33998_p1, RrC339_p9, RrC33_p5, RrC340_p1,
RrC34107_p1, RrC3414_p1, RrC34245_p1, RrC342_p6, RrC3430_p4, RrC34315_p1, RrC3431_p2, RrC34366_p1, RrC3438_p1, RrC343_p4, RrC3441_p2, RrC344_p5, RrC345_p1, RrC345_p2, RrC345_p4, RrC3467_p1, RrC3477_p3, RrC347_p4, RrC347_p5, RrC3485_p2, RrC34879_p1, RrC348_p5, RrC34900_p1, RrC3490_p1, RrC34956_p1,
RrC3495_p1, RrC3497_p1, RrC34_p7, RrC3504_p1, RrC3505_p2, RrC3505_p5, RrC3507_p2, RrC350_p2, RrC3512_p2, RrC3530_p1, RrC3530_p2, RrC3531_p2, RrC3539_p3, RrC353_p10, RrC353_p9, RrC3543_p2, RrC3559_p1, RrC3560_p1, RrC3561_p3, RrC3561_p4, RrC35638_p1, RrC35724_p1, RrC3574_p4, RrC35815_p1, RrC3582_p2,
RrC35855_p1, RrC3605_p2, RrC3605_p3, RrC3611_p1, RrC3616_p1, RrC3623_p1, RrC3632_p2, RrC3635_p3, RrC36386_p1, RrC363_p6, RrC3640_p1, RrC3644_p5, RrC364_p3, RrC364_p4, RrC36567_p1, RrC3656_p2, RrC365_p14, RrC36720_p1, RrC3672_p4, RrC3673_p2, RrC3674_p1, RrC3679_p2, RrC3679_p3, RrC367_p4, RrC367_p5,
RrC3687_p2, RrC3690_p2, RrC3691_p1, RrC36986_p1, RrC3698_p2, RrC36_p1, RrC3702_p1, RrC3702_p2, RrC3702_p3, RrC370_p3, RrC3710_p2, RrC3713_p1, RrC3714_p3, RrC37158_p1, RrC37163_p1, RrC3720_p2, RrC3723_p2, RrC37244_p1, RrC372_p10, RrC372_p2, RrC372_p3, RrC372_p6, RrC372_p8, RrC372_p9, RrC3730_p2,
RrC37349_p1, RrC3738_p2, RrC3739_p3, RrC3743_p1, RrC3747_p1, RrC3755_p1, RrC375_p4, RrC3762_p2, RrC376_p4, RrC3775_p3, RrC3775_p4, RrC377_p10, RrC377_p4, RrC377_p5, RrC378_p8, RrC3790_p1, RrC3799_p2, RrC379_p4, RrC3800_p1, RrC3803_p1, RrC3806_p2, RrC3808_p1, RrC380_p10, RrC380_p9, RrC3828_p1,
RrC382_p3, RrC382_p4, RrC3831_p3, RrC3834_p1, RrC3841_p1, RrC3841_p2, RrC3845_p1, RrC3846_p2, RrC3852_p2, RrC38572_p1, RrC3861_p2, RrC3862_p3, RrC387_p8, RrC388_p7, RrC3891_p1, RrC3895_p1, RrC3898_p2, RrC389_p1, RrC38_p14, RrC38_p15, RrC38_p5, RrC390_p7, RrC3918_p1, RrC391_p7, RrC3923_p4,
RrC39285_p1, RrC392_p3, RrC3933_p5, RrC3939_p1, RrC3945_p3, RrC3945_p4, RrC3946_p1, RrC394_p11, RrC3956_p3, RrC3958_p1, RrC395_p1, RrC3960_p1, RrC3962_p2, RrC3962_p3, RrC3967_p1, RrC39719_p1, RrC39778_p1, RrC39960_p1, RrC3997_p3, RrC3999_p1, RrC39_p13, RrC39_p3, RrC4000_p3, RrC4001_p1, RrC4001_p2,
RrC4003_p1, RrC4013_p1, RrC4013_p2, RrC40144_p1, RrC401_p11, RrC401_p3, RrC4022_p1, RrC4022_p2, RrC4024_p1, RrC4025_p3, RrC4028_p2, RrC4029_p6, RrC40370_p1, RrC4039_p3, RrC404_p3, RrC4050_p2, RrC4052_p2, RrC405_p3, RrC405_p4, RrC405_p6, RrC4064_p1, RrC4066_p1, RrC4068_p2, RrC406_p1, RrC4070_p3,
RrC4082_p3, RrC4086_p1, RrC4088_p3, RrC4090_p2, RrC40946_p1, RrC4096_p3, RrC4097_p1, RrC409_p5, RrC40_p10, RrC40_p7, RrC4104_p1, RrC4109_p2, RrC411_p3, RrC4137_p1, RrC4138_p1, RrC413_p11, RrC413_p6, RrC4145_p3, RrC41481_p1, RrC4155_p2, RrC4159_p1, RrC415_p2, RrC4166_p3, RrC4173_p1, RrC4175_p2,
RrC417_p5, RrC4188_p1, RrC418_p1, RrC418_p2, RrC4193_p1, RrC4195_p5, RrC41997_p1, RrC419_p2, RrC41_p7, RrC42061_p1, RrC4206_p3, RrC4209_p1, RrC4210_p1, RrC4218_p2, RrC4218_p3, RrC421_p10, RrC4225_p2, RrC4235_p1, RrC4239_p4, RrC4242_p3, RrC4242_p4, RrC4250_p2, RrC4253_p4, RrC4257_p3, RrC425_p9,
RrC426_p8, RrC4270_p6, RrC4271_p3, RrC4274_p2, RrC4279_p3, RrC4283_p1, RrC4285_p2, RrC4286_p1, RrC4286_p2, RrC4299_p1, RrC42_p8, RrC4309_p4, RrC4315_p1, RrC431_p6, RrC4320_p3, RrC43245_p1, RrC432_p5, RrC4334_p2, RrC43363_p1, RrC4339_p1, RrC433_p3, RrC4347_p1, RrC4357_p3, RrC435_p9, RrC4367_p2,
RrC4370_p1, RrC4372_p2, RrC43745_p1, RrC4378_p4, RrC4391_p1, RrC43_p9, RrC4408_p2, RrC4416_p4, RrC4418_p4, RrC4418_p5, RrC44227_p1, RrC4424_p1, RrC44367_p1, RrC4436_p1, RrC4439_p2, RrC443_p2, RrC4468_p2, RrC4468_p3, RrC4470_p1, RrC4470_p6, RrC4474_p1, RrC4474_p2, RrC4474_p3, RrC4482_p1, RrC4483_p1,
RrC4488_p1, RrC44892_p1, RrC448_p2, RrC4497_p1, RrC4497_p2, RrC4498_p1, RrC4505_p2, RrC4505_p3, RrC450_p1, RrC4514_p1, RrC451_p7, RrC451_p9, RrC4527_p3, RrC4528_p1, RrC4534_p2, RrC4538_p2, RrC4545_p2, RrC4547_p1, RrC454_p2, RrC454_p4, RrC4550_p2, RrC45519_p1, RrC4563_p1, RrC4563_p2, RrC456_p7,
RrC456_p8, RrC4572_p1, RrC4573_p1, RrC4584_p1, RrC4588_p1, RrC4588_p2, RrC458_p7, RrC4593_p1, RrC4594_p6, RrC4596_p1, RrC4598_p1, RrC4604_p2, RrC46056_p1, RrC460_p3, RrC4613_p1, RrC4613_p2, RrC4619_p2, RrC463_p3, RrC4640_p2, RrC46412_p1, RrC4643_p2, RrC4648_p2, RrC4649_p4, RrC464_p6, RrC4658_p1,
RrC465_p7, RrC4663_p5, RrC4664_p1, RrC4667_p4, RrC4676_p1, RrC467_p2, RrC4694_p2, RrC4697_p1, RrC469_p2, RrC4714_p2, RrC4717_p2, RrC4730_p2, RrC4740_p4, RrC4740_p5, RrC4742_p3, RrC4746_p1, RrC47488_p1, RrC475_p2, RrC4761_p2, RrC4762_p1, RrC4763_p2, RrC4766_p3, RrC4766_p4, RrC476_p1, RrC4782_p3,
RrC47_p14, RrC47_p9, RrC4800_p2, RrC4805_p1, RrC480_p5, RrC4829_p1, RrC4834_p2, RrC4842_p2, RrC484_p9, RrC4853_p2, RrC4856_p1, RrC4856_p2, RrC4857_p1, RrC4863_p4, RrC4866_p3, RrC4869_p2, RrC486_p4, RrC4871_p1, RrC4875_p2, RrC4877_p1, RrC4879_p3, RrC488_p3, RrC4891_p1, RrC4894_p1, RrC48_p3,
RrC4905_p2, RrC490_p7, RrC4911_p2, RrC4913_p1, RrC4917_p3, RrC4925_p2, RrC4943_p2, RrC4945_p2, RrC494_p7, RrC4962_p2, RrC4964_p3, RrC4966_p1, RrC496_p4, RrC4972_p1, RrC4973_p2, RrC497_p2, RrC497_p4, RrC4981_p2, RrC4981_p3, RrC4983_p2, RrC4984_p1, RrC4986_p1, RrC4987_p1, RrC4995_p1, RrC499_p4,
RrC499_p5, RrC499_p8, RrC4_p23, RrC4_p24, RrC4_p8, RrC5000_p2, RrC5001_p3, RrC5008_p1, RrC5009_p3, RrC5013_p5, RrC5017_p2, RrC5018_p3, RrC5034_p2, RrC5055_p1, RrC5060_p3, RrC50615_p1, RrC5061_p1, RrC5061_p2, RrC5063_p1, RrC5063_p2, RrC5063_p3, RrC5063_p4, RrC5067_p2, RrC506_p1, RrC506_p2,
RrC506_p7, RrC5073_p1, RrC50879_p1, RrC5096_p1, RrC50_p6, RrC5107_p1, RrC5107_p3, RrC5117_p3, RrC5120_p2, RrC5122_p1, RrC5124_p1, RrC5125_p3, RrC5127_p1, RrC5141_p3, RrC5153_p2, RrC5155_p2, RrC5156_p1, RrC51575_p1, RrC5160_p1, RrC5161_p2, RrC5167_p1, RrC5177_p3, RrC517_p2, RrC5188_p2, RrC5189_p3,
RrC5195_p1, RrC519_p6, RrC519_p8, RrC51_p1, RrC5209_p1, RrC520_p2, RrC520_p5, RrC5216_p1, RrC5219_p3, RrC5221_p2, RrC5225_p2, RrC5227_p1, RrC522_p8, RrC5234_p1, RrC5253_p2, RrC5253_p3, RrC5253_p4, RrC525_p6, RrC5275_p2, RrC5285_p3, RrC52_p6, RrC52_p7, RrC5301_p1, RrC530_p3, RrC530_p4,
RrC5311_p1, RrC5314_p1, RrC5318_p2, RrC5326_p1, RrC5327_p3, RrC5341_p1, RrC5342_p1, RrC5347_p1, RrC5347_p2, RrC5357_p1, RrC5358_p1, RrC536_p5, RrC5376_p3, RrC537_p1, RrC5395_p1, RrC539_p4, RrC53_p3, RrC5404_p2, RrC5405_p2, RrC5419_p1, RrC5424_p3, RrC5425_p1, RrC543_p5, RrC5440_p2, RrC5442_p2,
RrC5442_p3, RrC544_p2, RrC544_p7, RrC5454_p1, RrC5458_p1, RrC5468_p2, RrC5471_p1, RrC5476_p1, RrC547_p3, RrC547_p4, RrC5481_p3, RrC5486_p2, RrC5488_p2, RrC5490_p1, RrC5492_p1, RrC549_p7, RrC5504_p2, RrC550_p3, RrC5516_p1, RrC5521_p1, RrC5528_p3, RrC552_p6, RrC5542_p1, RrC5551_p1, RrC5558_p2,
RrC5561_p4, RrC55621_p1, RrC5574_p2, RrC558_p2, RrC5591_p1, RrC5595_p1, RrC5597_p1, RrC55_p10, RrC55_p11, RrC560_p1, RrC560_p3, RrC5611_p1, RrC56182_p1, RrC561_p4, RrC5629_p1, RrC5634_p2, RrC5634_p3, RrC565_p7, RrC5662_p1, RrC566_p4, RrC5681_p1, RrC568_p1, RrC5690_p1, RrC5699_p2, RrC5712_p2,
RrC57167_p1, RrC5721_p1, RrC5721_p2, RrC5722_p1, RrC5723_p2, RrC5725_p1, RrC572_p5, RrC57363_p1, RrC574_p4, RrC57568_p1, RrC5761_p1, RrC5764_p2, RrC5769_p1, RrC576_p3, RrC5781_p2, RrC5788_p3, RrC5791_p3, RrC5792_p1, RrC5792_p2, RrC5795_p2, RrC5795_p3, RrC5797_p2, RrC57_p1, RrC5800_p2, RrC580_p3,
RrC5812_p2, RrC5814_p1, RrC581_p1, RrC5826_p3, RrC5839_p4, RrC583_p6, RrC583_p7, RrC5845_p3, RrC5848_p1, RrC5861_p2, RrC5863_p1, RrC5870_p1, RrC5874_p1, RrC5881_p1, RrC5884_p2, RrC5887_p2, RrC588_p3, RrC5901_p2, RrC5918_p1, RrC591_p10, RrC592_p2, RrC5936_p2, RrC5941_p2, RrC5948_p1, RrC5949_p2,
RrC594_p1, RrC5953_p1, RrC5958_p1, RrC595_p7, RrC5968_p3, RrC5982_p1, RrC5984_p1, RrC5988_p3, RrC598_p3, RrC598_p5, RrC598_p7, RrC5990_p1, RrC59920_p1, RrC5992_p1, RrC5_p13, RrC6007_p1, RrC6007_p3, RrC6009_p1, RrC600_p6, RrC6012_p1, RrC6013_p2, RrC6014_p2, RrC6024_p1, RrC6027_p1, RrC6027_p3,
RrC602_p1, RrC602_p4, RrC60343_p1, RrC605_p4, RrC6065_p1, RrC6065_p2, RrC6067_p1, RrC60858_p1, RrC6087_p2, RrC6091_p2, RrC6092_p1, RrC6094_p3, RrC6094_p4, RrC609_p3, RrC60_p4, RrC6102_p4, RrC6104_p2, RrC6106_p2, RrC610_p3, RrC611_p3, RrC611_p4, RrC611_p6, RrC6121_p2, RrC6130_p1, RrC6135_p1,
RrC6136_p1, RrC613_p3, RrC6146_p1, RrC614_p9, RrC6174_p2, RrC617_p7, RrC6180_p3, RrC6184_p3, RrC6185_p1, RrC6187_p1, RrC6189_p1, RrC61_p9, RrC6204_p6, RrC6214_p2, RrC6215_p2, RrC6215_p3, RrC6215_p6, RrC621_p2, RrC6221_p1, RrC6230_p1, RrC624_p8, RrC6257_p1, RrC6261_p1, RrC6271_p1, RrC62738_p1,
RrC6284_p3, RrC6287_p1, RrC6288_p1, RrC628_p2, RrC628_p3, RrC628_p5, RrC628_p6, RrC629_p9, RrC62_p3, RrC62_p9, RrC6307_p1, RrC6308_p3, RrC630_p1, RrC6323_p1, RrC6325_p2, RrC632_p1, RrC6339_p2, RrC633_p5, RrC633_p6, RrC6342_p1, RrC6344_p1, RrC6346_p2, RrC6347_p1, RrC6355_p1, RrC6362_p1,
RrC6370_p1, RrC6378_p3, RrC6378_p4, RrC6395_p1, RrC639_p2, RrC63_p4, RrC6403_p2, RrC6408_p1, RrC6409_p3, RrC640_p4, RrC6413_p2, RrC6418_p1, RrC6438_p2, RrC6441_p2, RrC6446_p1, RrC645_p1, RrC6461_p3, RrC6465_p1, RrC6468_p1, RrC646_p3, RrC6475_p3, RrC6478_p2, RrC647_p7, RrC6484_p1, RrC648_p9,
RrC6494_p2, RrC6497_p1, RrC649_p2, RrC6508_p3, RrC6508_p4, RrC651_p2, RrC6525_p1, RrC6525_p2, RrC6527_p2, RrC652_p3, RrC653_p5, RrC6542_p3, RrC6557_p2, RrC655_p6, RrC6568_p2, RrC6571_p1, RrC6572_p1, RrC6586_p1, RrC6598_p3, RrC6598_p4, RrC659_p4, RrC659_p5, RrC65_p13, RrC65_p8, RrC6601_p1,
RrC6604_p3, RrC6606_p2, RrC6606_p3, RrC660_p7, RrC6611_p1, RrC6612_p4, RrC6612_p5, RrC6631_p1, RrC6637_p1, RrC663_p2, RrC663_p3, RrC6643_p1, RrC6646_p1, RrC6652_p1, RrC6654_p1, RrC6655_p3, RrC6659_p1, RrC665_p6, RrC6670_p2, RrC6670_p3, RrC6691_p2, RrC6699_p1, RrC66_p4, RrC66_p5, RrC670_p1,
RrC670_p2, RrC6712_p2, RrC6717_p1, RrC671_p4, RrC6734_p2, RrC6734_p3, RrC6739_p1, RrC673_p3, RrC673_p4, RrC6745_p1, RrC674_p8, RrC6751_p2, RrC6759_p3, RrC6770_p1, RrC6770_p2, RrC6778_p2, RrC677_p1, RrC6787_p2, RrC6798_p2, RrC6799_p1, RrC6808_p3, RrC6808_p4, RrC6811_p2, RrC6811_p3, RrC681_p3,
RrC6829_p2, RrC6829_p3, RrC682_p2, RrC6831_p4, RrC6840_p1, RrC6840_p2, RrC6843_p2, RrC6845_p2, RrC684_p3, RrC684_p4, RrC6855_p3, RrC685_p6, RrC6872_p2, RrC6873_p1, RrC6876_p3, RrC6880_p1, RrC689_p3, RrC68_p9, RrC6900_p1, RrC6906_p1, RrC6909_p2, RrC6916_p1, RrC6928_p2, RrC6933_p1, RrC6933_p2,
RrC693_p6, RrC6947_p3, RrC6956_p3, RrC6956_p4, RrC6967_p2, RrC6977_p2, RrC6981_p1, RrC6984_p3, RrC698_p2, RrC699_p1, RrC69_p1, RrC69_p5, RrC6_p10, RrC700_p6, RrC7018_p1, RrC701_p3, RrC7023_p1, RrC7024_p1, RrC702_p1, RrC7057_p2, RrC7062_p2, RrC7068_p1, RrC70_p12, RrC70_p4, RrC7102_p1,
RrC7114_p2, RrC7143_p1, RrC7159_p3, RrC715_p1, RrC7162_p1, RrC7164_p1, RrC7167_p2, RrC716_p3, RrC716_p4, RrC717_p3, RrC7180_p2, RrC7188_p1, RrC718_p3, RrC7194_p2, RrC7197_p1, RrC7197_p2, RrC719_p7, RrC719_p8, RrC71_p5, RrC7238_p2, RrC723_p2, RrC724_p3, RrC724_p5, RrC724_p7, RrC7259_p2,
RrC725_p3, RrC727_p1, RrC729_p2, RrC729_p3, RrC72_p13, RrC72_p14, RrC72_p6, RrC7303_p2, RrC732_p7, RrC7330_p1, RrC733_p2, RrC7342_p2, RrC7348_p3, RrC734_p1, RrC7351_p1, RrC7355_p4, RrC735_p5, RrC7365_p3, RrC7370_p1, RrC737_p7, RrC7385_p3, RrC7385_p4, RrC738_p4, RrC739_p6, RrC7402_p1,
RrC740_p4, RrC7416_p2, RrC7443_p1, RrC7450_p1, RrC7452_p2, RrC7464_p2, RrC7465_p1, RrC7466_p1, RrC746_p3, RrC7476_p3, RrC7478_p1, RrC7516_p1, RrC7516_p2, RrC7525_p1, RrC752_p5, RrC752_p6, RrC7531_p2, RrC7542_p1, RrC7544_p1, RrC7544_p2, RrC7546_p2, RrC7568_p2, RrC756_p1, RrC7573_p1, RrC7587_p1,
RrC7595_p3, RrC759_p1, RrC7604_p3, RrC7610_p3, RrC7633_p2, RrC763_p7, RrC7640_p1, RrC7649_p1, RrC764_p5, RrC7650_p1, RrC765_p1, RrC765_p2, RrC765_p5, RrC7662_p1, RrC7671_p1, RrC767_p7, RrC7682_p1, RrC7683_p2, RrC7687_p1, RrC7687_p4, RrC7704_p2, RrC7706_p1, RrC7714_p2, RrC771_p3, RrC771_p4,
RrC7731_p2, RrC7731_p3, RrC7733_p2, RrC7746_p1, RrC7748_p1, RrC774_p4, RrC7750_p1, RrC7765_p3, RrC7783_p2, RrC7787_p1, RrC7804_p2, RrC780_p6, RrC7818_p3, RrC7818_p4, RrC781_p4, RrC7827_p2, RrC7836_p2, RrC7837_p1, RrC7837_p2, RrC7838_p2, RrC783_p2, RrC7849_p1, RrC784_p1, RrC784_p2, RrC7852_p4,
RrC7856_p2, RrC7871_p1, RrC7884_p1, RrC7886_p2, RrC7891_p1, RrC789_p1, RrC7913_p1, RrC7916_p3, RrC791_p1, RrC791_p3, RrC791_p4, RrC7921_p1, RrC7941_p3, RrC7954_p1, RrC7956_p2, RrC7958_p2, RrC7977_p3, RrC7981_p1, RrC7982_p1, RrC7996_p1, RrC799_p7, RrC79_p1, RrC7_p10, RrC7_p11, RrC7_p9,
RrC8012_p1, RrC801_p4, RrC801_p6, RrC8029_p1, RrC8029_p3, RrC8030_p2, RrC8034_p2, RrC8038_p2, RrC804_p6, RrC8057_p2, RrC8058_p1, RrC8062_p1, RrC8063_p1, RrC8074_p1, RrC807_p2, RrC807_p3, RrC8082_p2, RrC809_p4, RrC80_p14, RrC80_p7, RrC8103_p1, RrC8120_p1, RrC8128_p3, RrC8138_p2, RrC8157_p2,
RrC815_p2, RrC8179_p1, RrC8186_p2, RrC8189_p1, RrC8193_p2, RrC8204_p1, RrC8216_p1, RrC821_p2, RrC8229_p3, RrC8231_p1, RrC8231_p3, RrC8235_p2, RrC8244_p1, RrC8249_p4, RrC8259_p1, RrC825_p4, RrC825_p5, RrC8278_p1, RrC8283_p3, RrC8287_p2, RrC8293_p2, RrC8299_p1, RrC829_p5, RrC8309_p2, RrC8311_p1,
RrC8333_p1, RrC8334_p1, RrC8337_p1, RrC8346_p1, RrC8351_p3, RrC8355_p1, RrC836_p7, RrC8378_p3, RrC8381_p1, RrC8389_p2, RrC8404_p1, RrC840_p1, RrC8413_p1, RrC8431_p2, RrC843_p5, RrC844_p1, RrC845_p1, RrC845_p2, RrC8472_p1, RrC847_p5, RrC8484_p1, RrC84_p13, RrC84_p7, RrC8500_p2, RrC8512_p3,
RrC8517_p1, RrC8521_p1, RrC8522_p2, RrC8524_p1, RrC8527_p1, RrC8527_p2, RrC852_p5, RrC852_p6, RrC8540_p1, RrC8554_p1, RrC8554_p2, RrC855_p3, RrC8564_p3, RrC8596_p2, RrC860_p4, RrC861_p2, RrC862_p7, RrC8657_p1, RrC8666_p1, RrC8681_p1, RrC8683_p1, RrC8695_p1, RrC86_p14, RrC8707_p2, RrC8713_p1,
RrC8714_p1, RrC8720_p1, RrC8734_p1, RrC8736_p1, RrC8736_p2, RrC8749_p1, RrC8749_p2, RrC874_p2, RrC8754_p1, RrC8754_p2, RrC875_p4, RrC8763_p1, RrC876_p1, RrC8780_p1, RrC8785_p1, RrC8792_p1, RrC879_p4, RrC87_p8, RrC8801_p1, RrC8806_p3, RrC8813_p2, RrC8815_p2, RrC881_p5, RrC8827_p3, RrC8849_p2,
RrC884_p3, RrC8850_p1, RrC8866_p1, RrC8867_p3, RrC886_p2, RrC888_p6, RrC8890_p2, RrC8898_p1, RrC8905_p3, RrC8908_p1, RrC8915_p1, RrC8917_p1, RrC8923_p2, RrC8929_p1, RrC8933_p1, RrC8943_p2, RrC8983_p2, RrC89_p8, RrC8_p4, RrC9011_p2, RrC9023_p1, RrC9026_p2, RrC902_p2, RrC9036_p2, RrC903_p3,
RrC903_p4, RrC9047_p1, RrC9048_p1, RrC904_p7, RrC906_p1, RrC9089_p1, RrC908_p1, RrC908_p5, RrC9093_p1, RrC9094_p1, RrC9098_p1, RrC909_p3, RrC9114_p2, RrC9115_p1, RrC9125_p1, RrC912_p4, RrC9138_p2, RrC913_p1, RrC913_p4, RrC9164_p2, RrC918_p4, RrC919_p1, RrC9201_p2, RrC9205_p3, RrC9211_p1,
RrC9212_p2, RrC9219_p1, RrC9233_p4, RrC9234_p1, RrC9236_p1, RrC9253_p1, RrC9266_p1, RrC926_p4, RrC927_p1, RrC928_p4, RrC9293_p1, RrC9295_p2, RrC930_p3, RrC9310_p2, RrC9311_p1, RrC9316_p2, RrC9319_p1, RrC9343_p1, RrC9358_p3, RrC935_p3, RrC935_p6, RrC9362_p1, RrC936_p1, RrC9391_p1, RrC9392_p2,
RrC93_p2, RrC93_p7, RrC9410_p1, RrC9424_p2, RrC9428_p1, RrC9431_p1, RrC9433_p2, RrC9438_p4, RrC943_p6, RrC9440_p1, RrC9440_p2, RrC9440_p3, RrC9441_p1, RrC9448_p1, RrC946_p4, RrC9472_p1, RrC9489_p1, RrC949_p6, RrC94_p6, RrC9507_p2, RrC9509_p2, RrC950_p4, RrC951_p8, RrC9522_p2, RrC9552_p1,
RrC9558_p1, RrC956_p5, RrC9576_p1, RrC957_p2, RrC9598_p1, RrC9602_p2, RrC9603_p1, RrC9608_p2, RrC9645_p2, RrC9648_p1, RrC9653_p1, RrC965_p4, RrC9687_p2, RrC9710_p2, RrC9718_p1, RrC972_p2, RrC973_p5, RrC9770_p1, RrC9773_p1, RrC9775_p2, RrC977_p3, RrC977_p4, RrC9784_p1, RrC9795_p2, RrC979_p2,
RrC97_p9, RrC981_p2, RrC9824_p1, RrC9826_p2, RrC9826_p3, RrC9830_p1, RrC9846_p2, RrC9847_p1, RrC9847_p2, RrC9850_p1, RrC9850_p2, RrC985_p2, RrC9865_p3, RrC9875_p1, RrC987_p2, RrC9910_p1, RrC9929_p1, RrC995_p1, RrC995_p2, RrC995_p7, RrC996_p1, RrC9973_p1, RrC997_p3, RrC997_p5, RrC9992_p1,
RrC999_p2, RrC999_p6, RrC99_p1, RrC99_p5, RrC99_p6
